Organism: Pseudomonas spelaei. Proteins placed by automatic annotation (unreviewed entries).

Sub-pathway: D-glyceraldehyde 3-phosphate and glycerone phosphate from D-glucose
Step 2 of 4: glucose-6-phosphate isomerase (EC 5.3.1.9). Genes: pgi (GNF76_16750, A0A6I3WFV1)
  alpha-D-glucose 6-phosphate = beta-D-fructose 6-phosphate [RHEA:11816]
Step 4 of 4: fructose-bisphosphate aldolase (EC 4.1.2.13). Genes: fba (GNF76_14265, A0A6I3W5J5)
  beta-D-fructose 1,6-bisphosphate = D-glyceraldehyde 3-phosphate + dihydroxyacetone phosphate [RHEA:14729]

Sub-pathway: D-glyceraldehyde 3-phosphate from glycerone phosphate
Step 1 of 1: triose-phosphate isomerase (EC 5.3.1.1). Genes: tpiA (GNF76_16670, A0A6I3W8L9)
  D-glyceraldehyde 3-phosphate = dihydroxyacetone phosphate [RHEA:18585]

Sub-pathway: pyruvate from D-glyceraldehyde 3-phosphate
Step 2 of 5: phosphoglycerate kinase (EC 2.7.2.3). Genes: pgk (GNF76_14250, A0A6I3WED0)
  (2R)-3-phosphoglycerate + ATP = (2R)-3-phospho-glyceroyl phosphate + ADP [RHEA:14801]
Step 3 of 5: phosphoglycerate mutase (2,3-diphosphoglycerate-dependent) (EC 5.4.2.11); phosphoglycerate mutase (2,3-diphosphoglycerate-independent) (EC 5.4.2.12). Genes: gpmI (GNF76_09715, A0A6I3W9J7)
  (2R)-2-phosphoglycerate = (2R)-3-phosphoglycerate [RHEA:15901]
Step 4 of 5: phosphopyruvate hydratase (EC 4.2.1.11). Genes: eno (GNF76_02440, A0A6I3VZ03)
  (2R)-2-phosphoglycerate = phosphoenolpyruvate + H2O [RHEA:10164]
Step 5 of 5: pyruvate kinase (EC 2.7.1.40). Genes: pyk (GNF76_01225, A0A6I3W4G1), pyk (GNF76_11335, A0A6I3WC48)
  pyruvate + ATP = phosphoenolpyruvate + ADP + H(+) [RHEA:18157]

Pathway: glycolysis (carbohydrate degradation) in Pseudomonas spelaei.
